Protein biosynthesis > ribosome biogenesis > small ribosomal subunit (SSU) > SSU processome > pre-40S ribosomal subunit nuclear assembly > UtpC module > assembly factor (RRP7)
Sequoiadendron giganteum, MapMan bin assignment (PLAZA 5.0)

Identifier: 17.1.3.2.1.4.2
Parent bin: Protein biosynthesis > ribosome biogenesis > small ribosomal subunit (SSU) > SSU processome > pre-40S ribosomal subunit nuclear assembly > UtpC module

Genes assigned to this bin (1):
- SEGI_21798
